Protein lipoylation via endogenous pathway in Mesonia hippocampi

Class: Protein modification. Proteins placed by automatic annotation (unreviewed entries).

Sub-pathway: protein N(6)-(lipoyl)lysine from octanoyl-[acyl-carrier-protein]
Step 1 of 2: lipoyl(octanoyl) transferase (EC 2.3.1.181). Genes: lipB (GGR32_000448, A0A840ES29)
  octanoyl-[ACP] + L-lysyl-[protein] = N(6)-octanoyl-L-lysyl-[protein] + holo-[ACP] + H(+) [RHEA:17665]
Step 2 of 2: lipoyl synthase (EC 2.8.1.8). Genes: lipA (GGR32_000097, A0A840EL27)
  [[Fe-S] cluster scaffold protein carrying a second [4Fe-4S](2+) cluster] + N(6)-octanoyl-L-lysyl-[protein] + 2 oxidized [2Fe-2S]-[ferredoxin] + 2 S-adenosyl-L-methionine + 4 H(+) = [[Fe-S] cluster scaffold protein] + N(6)-[(R)-dihydrolipoyl]-L-lysyl-[protein] + 4 Fe(3+) + 2 hydrogen sulfide + 2 5'-deoxyadenosine + 2 L-methionine + 2 reduced [2Fe-2S]-[ferredoxin] [RHEA:16585]
